Isopentenyl diphosphate biosynthesis via mevalonate pathway in Haploplasma axanthum

Class: Isoprenoid biosynthesis. Proteins placed by automatic annotation (unreviewed entries).

Other members. Genes: NCTC10138_00356 (A0A449BC34), NCTC10138_01409 (A0A449BEY9)
